Aminoacyl-tRNA synthetases in Lawsonella clevelandensis X1698

Genome GCF_001281505.1 (Actinomycetota); 21 of 26 orthologous groups present.

- AlaS, Alanyl-tRNA synthetase (COG0013; EC 6.1.1.7): AL705_RS00480 (WP_053961339.1, 894 aa)
- ArgS, Arginyl-tRNA synthetase (COG0018; EC 6.1.1.19): AL705_RS01645 (WP_053961530.1, 554 aa)
- AspS, Aspartyl-tRNA synthetase (COG0173; EC 6.1.1.12): AL705_RS00495 (WP_053961342.1, 602 aa)
- CysS, Cysteinyl-tRNA synthetase (COG0215; EC 6.1.1.16): AL705_RS00175 (WP_053961290.1, 414 aa), AL705_RS05960 (WP_053962235.1, 471 aa)
- GatA, Asp-tRNAAsn/Glu-tRNAGln amidotransferase A subunit or related amidase (COG0154; EC 6.3.5.7): AL705_RS01420 (WP_053961493.1, 500 aa)
- GatB, Asp-tRNAAsn/Glu-tRNAGln amidotransferase B subunit (COG0064): AL705_RS01410 (WP_053961491.1, 502 aa)
- GatC, Asp-tRNAAsn/Glu-tRNAGln amidotransferase C subunit (COG0721): AL705_RS01425 (WP_053961494.1, 100 aa)
- GRS1, Glycyl-tRNA synthetase (COG0423; EC 6.1.1.14): AL705_RS07255 (WP_053962752.1, 461 aa)
- HisS, Histidyl-tRNA synthetase (COG0124; EC 6.1.1.21): AL705_RS00505 (WP_053961344.1, 426 aa)
- IleS, Isoleucyl-tRNA synthetase (COG0060; EC 6.1.1.5): AL705_RS07790 (WP_053962529.1, 1072 aa)
- LeuS, Leucyl-tRNA synthetase (COG0495; EC 6.1.1.4): AL705_RS04865 (WP_053962056.1, 1009 aa)
- LysU, Lysyl-tRNA synthetase (class II) (COG1190; EC 6.1.1.6): AL705_RS05910 (WP_053962719.1, 518 aa)
- MetG, Methionyl-tRNA synthetase (COG0143; EC 6.1.1.10): AL705_RS02120 (WP_053961606.1, 618 aa)
- PheS, Phenylalanyl-tRNA synthetase alpha subunit (COG0016; EC 6.1.1.20): AL705_RS08055 (WP_053962575.1, 349 aa)
- PheT, Phenylalanyl-tRNA synthetase beta subunit (COG0072; EC 6.1.1.20): AL705_RS08060 (WP_053962576.1, 830 aa)
- ProS, Prolyl-tRNA synthetase (COG0442; EC 6.1.1.15): AL705_RS01075 (WP_053961438.1, 577 aa)
- SerS, Seryl-tRNA synthetase (COG0172; EC 6.1.1.11): AL705_RS04325 (WP_053961966.1, 419 aa)
- TrpS, Tryptophanyl-tRNA synthetase (COG0180; EC 6.1.1.2): AL705_RS06255 (WP_053962282.1, 343 aa)
- TyrS, Tyrosyl-tRNA synthetase (COG0162; EC 6.1.1.1): AL705_RS08115 (WP_053962586.1, 422 aa)
- ThrS, Threonyl-tRNA synthetase (COG0441; EC 6.1.1.3): AL705_RS00605 (WP_082345559.1, 675 aa)
- ValS, Valyl-tRNA synthetase (COG0525; EC 6.1.1.9): AL705_RS07070 (WP_053962414.1, 909 aa)
Not found in this genome: AsnS (COG0017), GlyS (COG0751), GlyQ (COG0752), LysS (COG1384), SepRS (COG2024)
